# Glycolysis / Gluconeogenesis - Mycobacterium noviomagense
KEGG pathway mnv00010
Organism: Mycobacterium noviomagense (Prokaryotes > Bacteria > Actinomycetota > Mycobacterium)
Genes are placed on KEGG's reference pathway by orthology. The organism may not use every step.
Only part of this genome's gene assignments is listed here.
Class: Metabolism > Carbohydrate metabolism

Glycolysis is the process of converting glucose into pyruvate and generating small amounts of ATP (energy) and NADH (reducing power). It is a central pathway that produces important precursor metabolites: six-carbon compounds of glucose-6P and fructose-6P and three-carbon compounds of glycerone-P, glyceraldehyde-3P, glycerate-3P, phosphoenolpyruvate, and pyruvate. Acetyl-CoA, another important precursor metabolite, is produced by oxidative decarboxylation of pyruvate. When the enzyme genes of this pathway are examined in completely sequenced genomes, the reaction steps of three-carbon compounds from glycerone-P to pyruvate form a conserved core module, which is found in almost all organisms and which sometimes contains operon structures in bacterial genomes. Gluconeogenesis is a synthesis pathway of glucose from noncarbohydrate precursors. It is essentially a reversal of glycolysis with minor variations of alternative paths.

## Glycolysis (Embden-Meyerhof pathway), glucose => pyruvate (module M00001, complete in this genome)
(1) alpha-D-Glucose => alpha-D-Glucose 6-phosphate. Polyphosphate + alpha-D-Glucose <=> Polyphosphate + alpha-D-Glucose 6-phosphate (R02189, EC 2.7.1.63). Catalysed by polyphosphate glucokinase: ppgK (MNVI_34360).
(2) alpha-D-Glucose 6-phosphate <=> D-Fructose 6-phosphate (R13199, EC 5.3.1.9). Catalysed by glucose-6-phosphate isomerase: pgi (MNVI_08000).
(3) D-Fructose 6-phosphate => D-Fructose 1,6-bisphosphate. ATP + D-Fructose 6-phosphate <=> ADP + D-Fructose 1,6-bisphosphate (R00756, EC 2.7.1.11). Catalysed by 6-phosphofructokinase 2: pfkB (MNVI_35510); ATP-dependent phosphofructokinase / diphosphate-dependent phosphofructokinase: pfkA (MNVI_31080).
(4) D-Fructose 1,6-bisphosphate <=> Glycerone phosphate + D-Glyceraldehyde 3-phosphate (R01068, EC 4.1.2.13). Catalysed by fructose-bisphosphate aldolase, class I: fda (MNVI_10940); fructose-bisphosphate aldolase, class II: fba (MNVI_21420).
(5) Glycerone phosphate <=> D-Glyceraldehyde 3-phosphate. D-Glyceraldehyde 3-phosphate <=> Glycerone phosphate (R01015, EC 5.3.1.1). Catalysed by triosephosphate isomerase (TIM): tpiA (MNVI_37280).
(6) D-Glyceraldehyde 3-phosphate <=> 3-Phospho-D-glyceroyl phosphate. D-Glyceraldehyde 3-phosphate + Orthophosphate + NAD+ <=> 3-Phospho-D-glyceroyl phosphate + NADH + H+ (R01061, EC 1.2.1.12). Catalysed by glyceraldehyde 3-phosphate dehydrogenase (phosphorylating): gap (MNVI_37260).
(7) 3-Phospho-D-glyceroyl phosphate <=> 3-Phospho-D-glycerate. ATP + 3-Phospho-D-glycerate <=> ADP + 3-Phospho-D-glyceroyl phosphate (R01512, EC 2.7.2.3). Catalysed by phosphoglycerate kinase: pgk (MNVI_37270).
(8) 3-Phospho-D-glycerate <=> 2-Phospho-D-glycerate. 2-Phospho-D-glycerate <=> 3-Phospho-D-glycerate (R01518, EC 5.4.2.11). Catalysed by 2,3-bisphosphoglycerate-dependent phosphoglycerate mutase: gpmA (MNVI_22940).
(9) 2-Phospho-D-glycerate <=> Phosphoenolpyruvate. 2-Phospho-D-glycerate <=> Phosphoenolpyruvate + H2O (R00658, EC 4.2.1.11). Catalysed by enolase 1/2/3: eno (MNVI_06840).
(10) Phosphoenolpyruvate => Pyruvate. ATP + Pyruvate <=> ADP + Phosphoenolpyruvate (R00200, EC 2.7.1.40). Catalysed by pyruvate kinase: pyk (MNVI_38780).

## Gluconeogenesis, oxaloacetate => fructose-6P (module M00003, complete in this genome)
(1) Oxaloacetate => Phosphoenolpyruvate. GTP + Oxaloacetate <=> GDP + Phosphoenolpyruvate + CO2 (R00431, EC 4.1.1.32). Catalysed by phosphoenolpyruvate carboxykinase (GTP): pckG (MNVI_19310). Alternatively: ITP + Oxaloacetate <=> IDP + Phosphoenolpyruvate + CO2 (R00726, EC 4.1.1.32). Catalysed by phosphoenolpyruvate carboxykinase (GTP): pckG.
(2) Phosphoenolpyruvate <=> 2-Phospho-D-glycerate. Reaction R00658 (eno), as in step 9 of module M00001.
(3) 2-Phospho-D-glycerate <=> 3-Phospho-D-glycerate. Reaction R01518 (gpmA), as in step 8 of module M00001.
(4) 3-Phospho-D-glycerate <=> 3-Phospho-D-glyceroyl phosphate. Reaction R01512 (pgk), as in step 7 of module M00001.
(5) 3-Phospho-D-glyceroyl phosphate <=> D-Glyceraldehyde 3-phosphate. Reaction R01061 (gap), as in step 6 of module M00001.
(6) D-Glyceraldehyde 3-phosphate <=> Glycerone phosphate. Reaction R01015 (tpiA), as in step 5 of module M00001.
(7) Glycerone phosphate + D-Glyceraldehyde 3-phosphate <=> D-Fructose 1,6-bisphosphate. Reaction R01068 (fda, fba), as in step 4 of module M00001.
(8) D-Fructose 1,6-bisphosphate => D-Fructose 6-phosphate. D-Fructose 1,6-bisphosphate + H2O <=> D-Fructose 6-phosphate + Orthophosphate (R00762, EC 3.1.3.11). Catalysed by fructose-1,6-bisphosphatase II: glpX (MNVI_06210).

## Pyruvate oxidation, pyruvate => acetyl-CoA (module M00307, complete in this genome)
(1) Pyruvate + Thiamin diphosphate => 2-(alpha-Hydroxyethyl)thiamine diphosphate. Pyruvate + Thiamin diphosphate <=> 2-(alpha-Hydroxyethyl)thiamine diphosphate + CO2 (R00014, EC 1.2.4.1). Catalysed by pyruvate dehydrogenase E1 component: aceE (MNVI_45110).
(2) 2-(alpha-Hydroxyethyl)thiamine diphosphate + Enzyme N6-(lipoyl)lysine <=> [Dihydrolipoyllysine-residue acetyltransferase] S-acetyldihydrolipoyllysine + Thiamin diphosphate (R03270, EC 1.2.4.1). Catalysed by pyruvate dehydrogenase E1 component: aceE.
(3) [Dihydrolipoyllysine-residue acetyltransferase] S-acetyldihydrolipoyllysine <=> Acetyl-CoA + Enzyme N6-(dihydrolipoyl)lysine. Acetyl-CoA + Enzyme N6-(dihydrolipoyl)lysine <=> CoA + [Dihydrolipoyllysine-residue acetyltransferase] S-acetyldihydrolipoyllysine (R02569, EC 2.3.1.12). Catalysed by pyruvate dehydrogenase E2 component (dihydrolipoyllysine-residue acetyltransferase): sucB (MNVI_44560).
  Alternative to steps 1-3: Pyruvate => Acetyl-CoA. Pyruvate + CoA + NAD+ <=> Acetyl-CoA + CO2 + NADH + H+ (R00209, EC 1.2.1.104). Catalysed by pyruvate dehydrogenase E1 component: aceE; dihydrolipoyl dehydrogenase: lpdC (MNVI_22580); pyruvate dehydrogenase E2 component (dihydrolipoyllysine-residue acetyltransferase): sucB. Alternatively: 2 Reduced ferredoxin + Acetyl-CoA + CO2 + 2 H+ <=> 2 Oxidized ferredoxin + Pyruvate + CoA (R01196, EC 1.2.7.11). Catalysed by 2-oxoglutarate/2-oxoacid ferredoxin oxidoreductase subunit alpha: MNVI_01700; 2-oxoglutarate/2-oxoacid ferredoxin oxidoreductase subunit beta: korB (MNVI_01690).
(4) Enzyme N6-(dihydrolipoyl)lysine <=> Enzyme N6-(lipoyl)lysine. Enzyme N6-(dihydrolipoyl)lysine + NAD+ <=> Enzyme N6-(lipoyl)lysine + NADH + H+ (R07618, EC 1.8.1.4). Catalysed by dihydrolipoyl dehydrogenase: lpdC.

## Further reactions
  alpha-D-Glucose <=> beta-D-Glucose (R01602, EC 5.1.3.3). Catalysed by aldose 1-epimerase: MNVI_21270.
  beta-D-Glucose => beta-D-Glucose 6-phosphate. Polyphosphate + beta-D-Glucose <=> Polyphosphate + beta-D-Glucose 6-phosphate (R02187, EC 2.7.1.63). Catalysed by polyphosphate glucokinase: ppgK.
  alpha-D-Glucose 6-phosphate <=> beta-D-Glucose 6-phosphate (R02739, EC 5.3.1.9). Catalysed by glucose-6-phosphate isomerase: pgi.
  alpha-D-Glucose 6-phosphate <=> beta-D-Fructose 6-phosphate (R02740, EC 5.3.1.9). Catalysed by glucose-6-phosphate isomerase: pgi.
  D-Fructose 6-phosphate <=> D-Fructose 1,6-bisphosphate. Diphosphate + D-Fructose 6-phosphate <=> Orthophosphate + D-Fructose 1,6-bisphosphate (R00764, EC 2.7.1.90). Catalysed by ATP-dependent phosphofructokinase / diphosphate-dependent phosphofructokinase: pfkA.
  Pyruvate <=> Phosphoenolpyruvate. ATP + Pyruvate + H2O <=> AMP + Phosphoenolpyruvate + Orthophosphate (R00199, EC 2.7.9.2). Catalysed by pyruvate, water dikinase: MNVI_35830.
  Pyruvate <=> Phosphoenolpyruvate. ATP + Pyruvate + Orthophosphate <=> AMP + Phosphoenolpyruvate + Diphosphate (R00206, EC 2.7.9.1). Catalysed by pyruvate, orthophosphate dikinase: ppdK (MNVI_05850).
  Acetaldehyde <=> Acetate. Acetaldehyde + NAD+ + H2O <=> Acetate + NADH + H+ (R00710, EC 1.2.1.3). Catalysed by aldehyde dehydrogenase (NAD+): MNVI_02420, MNVI_09420, aldA (MNVI_11260), MNVI_17930, MNVI_18500, MNVI_19690, MNVI_29360.
  Acetaldehyde <=> Acetate. Acetaldehyde + NADP+ + H2O <=> Acetate + NADPH + H+ (R00711, EC 1.2.1.-). Catalysed by aldehyde dehydrogenase: MNVI_22540.
  Ethanol <=> Acetaldehyde. Ethanol + NADP+ <=> Acetaldehyde + NADPH + H+ (R00746, EC 1.1.1.2). Catalysed by alcohol dehydrogenase (NADP+): adhC (MNVI_30650).
  Ethanol <=> Acetaldehyde. Ethanol + NAD+ <=> Acetaldehyde + NADH + H+ (R00754, EC 1.1.1.1). Catalysed by alcohol dehydrogenase: adh (MNVI_37950); alcohol dehydrogenase, propanol-preferring: adhA (MNVI_41010).
  D-Glucose 1-phosphate <=> alpha-D-Glucose 6-phosphate (R00959, EC 5.4.2.2). Catalysed by phosphoglucomutase: pgmA (MNVI_30270).

## Modules complete in this genome
  Glycolysis, core module involving three-carbon compounds (M00002)
  Gluconeogenesis, oxaloacetate => fructose-6P (M00003)
  Glycolysis (Embden-Meyerhof pathway), glucose => pyruvate (M00001)
  Pyruvate oxidation, pyruvate => acetyl-CoA (M00307)
